One subsystem of EMBL GEMs Ferrimonas balearica DSM 9799, a genome-scale metabolic model of Ferrimonas balearica DSM 9799: 5 reactions and 3 genes.
The model file names no subsystems; reactions are grouped by the subsystem or pathway that their identifiers have in BiGG, VMH, KEGG or MetaCyc, so a group may be only a fragment of its pathway.

reaction | equation | compartment | EC | gene rule | PMID
FMNH2 dependent monooxygenase | Reduced FMN + O2 + Taurine => Aminoacetaldehyde + FMN + H+ + H2O + Sulfite | cytosol | - | - | -
Aminoacetaldehyde oxidation | Aminoacetaldehyde + H2O + NAD+ => Glycine + 2 H+ + NADH | cytosol | - | FBAL_RS00940 [WP_013343701_1] | -
Sulfite reductase (NADPH2) | 5 H+ + 3 NADPH + Sulfite => 3 H2O + Hydrogen sulfide + 3 NADP+ | cytosol | 1.8.1.2 | cysI [WP_013346692_1] and FBAL_RS16320 [WP_013346693_1] | -
Thiosulfate Reductase | 2 Reduced glutathione + Thiosulfate <=> Oxidized glutathione + Hydrogen sulfide + Sulfite | cytosol | 2.8.1.3 | - | -
Metanesulfonate reductase  NADPH2 | 3 H2O + 3 NADP+ + Methanethiol <=> 4 H+ + Methanesulfonate + 3 NADPH | cytosol | 1.8.2.2 | - | -

Genes: FBAL_RS00940, cysI, FBAL_RS16320

Subsystem: Sulfur metabolism